Organism: Flagellatimonas centrodinii R2A-3, genome GCF_016918765.2 (Gammaproteobacteria); 8 of 12 orthologous groups of one pathway present.

- MoaA, GTP 3',8-cyclase MoaA (COG2896; EC 4.1.99.22): JN531_RS04710 (WP_228347704.1, 343 aa)
- MoaC, Molybdenum cofactor biosynthesis enzyme MoaC (COG0315; EC 4.6.1.17): JN531_RS04695 (WP_228347701.1, 310 aa)
- MoaE, Molybdopterin synthase catalytic subunit MoaE (COG0314; EC 2.8.1.12): JN531_RS04700 (WP_228347702.1, 166 aa)
- MoaD, Molybdopterin synthase sulfur carrier subunit MoaD (COG1977; EC 2.8.1.12): JN531_RS04705 (WP_228347703.1, 81 aa)
- MobA, Molybdopterin-guanine dinucleotide biosynthesis protein A (COG0746; EC 2.7.7.77): JN531_RS04720 (WP_228347706.1, 210 aa)
- ThiF, Molybdopterin biosynthesis adenylyltransferase (COG0476; EC 2.7.7.80): JN531_RS11410 (WP_228348989.1, 241 aa)
- MoeA, Molybdopterin Mo-transferase (COG0303; EC 2.10.1.1): JN531_RS04685 (WP_228347699.1, 403 aa)
- MoaB, Molybdopterin adenylyltransferase MoaB/MogA (COG0521; EC 2.7.7.75): JN531_RS04695 (WP_228347701.1, 310 aa)
Not found in this genome: ModA (COG0725), ModB (COG4149), ModC (COG4148), MobB (COG1763)

Pathway or system: Molybdopterin biosynthesis.
